A KEGG organism pathway
Organism: Anaerolinea thermophila (Prokaryotes > Bacteria > Chloroflexota > Anaerolinea)
Genes are placed on KEGG's reference pathway by orthology. The organism may not use every step.

Reaction sequence 1
(1) L-Ornithine <=> L-Glutamate 5-semialdehyde. L-Ornithine + 2-Oxoglutarate <=> L-Glutamate 5-semialdehyde + L-Glutamate (R00667, EC 2.6.1.13). Catalysed by ornithine--oxo-acid transaminase: rocD (ANT_18100).
(2) L-Glutamate 5-semialdehyde <=> (S)-1-Pyrroline-5-carboxylate. L-Glutamate 5-semialdehyde <=> (S)-1-Pyrroline-5-carboxylate + H2O (R03314). Non-enzymatic.
(3) (S)-1-Pyrroline-5-carboxylate <=> L-Proline. L-Proline + NAD+ <=> (S)-1-Pyrroline-5-carboxylate + NADH + H+ (R01248, EC 1.5.1.2). Catalysed by pyrroline-5-carboxylate reductase: proC (ANT_16300). Alternatively: L-Proline + NADP+ <=> (S)-1-Pyrroline-5-carboxylate + NADPH + H+ (R01251, EC 1.5.1.2). Catalysed by pyrroline-5-carboxylate reductase: proC.
(4) L-Proline => (S)-1-Pyrroline-5-carboxylate. L-Proline + Quinone <=> (S)-1-Pyrroline-5-carboxylate + Hydroquinone (R01253, EC 1.5.5.2). Catalysed by proline dehydrogenase: ANT_04210.

Reaction sequence 2
(1) L-Glutamate => L-Glutamyl 5-phosphate. ATP + L-Glutamate <=> ADP + L-Glutamyl 5-phosphate (R00239, EC 2.7.2.11). Catalysed by glutamate 5-kinase: proB (ANT_12190).
(2) L-Glutamyl 5-phosphate => L-Glutamate 5-semialdehyde. L-Glutamate 5-semialdehyde + Orthophosphate + NADP+ <=> L-Glutamyl 5-phosphate + NADPH + H+ (R03313, EC 1.2.1.41). Catalysed by glutamate-5-semialdehyde dehydrogenase: proA (ANT_12200).
(3) L-Glutamate 5-semialdehyde <=> (S)-1-Pyrroline-5-carboxylate. L-Glutamate 5-semialdehyde <=> (S)-1-Pyrroline-5-carboxylate + H2O (R03314). Non-enzymatic.
(4) (S)-1-Pyrroline-5-carboxylate <=> L-Proline. Reaction R01251 (proC), as in step 3 of reaction sequence 1.

Reaction sequence 3 (genes listed for only part of it)
(1) L-Arginine => Agmatine. Reaction R00566. No gene is listed for this step.
(2) Agmatine => Putrescine. Reaction R01157. No gene is listed for this step.
(3) New starting compound: S-Adenosyl-L-methionine => S-Adenosylmethioninamine. S-Adenosyl-L-methionine + H+ <=> S-Adenosylmethioninamine + CO2 (R00178, EC 4.1.1.50). Catalysed by S-adenosylmethionine decarboxylase: speH (ANT_12780).
(4) S-Adenosylmethioninamine + Putrescine => Spermidine. S-Adenosylmethioninamine + Putrescine <=> 5'-Methylthioadenosine + Spermidine (R01920, EC 2.5.1.16). Catalysed by spermidine synthase: speE (ANT_12760).

Further reactions
  L-Glutamate 5-semialdehyde => L-Glutamate. L-Glutamate 5-semialdehyde + NADP+ + H2O <=> L-Glutamate + NADPH + H+ (R13148, EC 1.2.1.88). Catalysed by 1-pyrroline-5-carboxylate dehydrogenase: ANT_02040.
  Creatinine <=> Creatine. Creatinine + H2O <=> Creatine (R01884, EC 3.5.2.10). Catalysed by creatinine amidohydrolase: ANT_10690.
  Creatinine => N-Methylhydantoin. Creatinine + H2O <=> N-Methylhydantoin + Ammonia (R02922, EC 3.5.4.21). Catalysed by cytosine/creatinine deaminase: ANT_02950.
  L-Glutamate 5-semialdehyde => L-Glutamate. L-Glutamate 5-semialdehyde + NAD+ + H2O <=> L-Glutamate + NADH + H+ (R00245, EC 1.2.1.88). Catalysed by 1-pyrroline-5-carboxylate dehydrogenase: ANT_02040.
  (S)-1-Pyrroline-5-carboxylate => L-Glutamate. (S)-1-Pyrroline-5-carboxylate + NAD+ + 2 H2O <=> L-Glutamate + NADH + H+ (R00707, EC 1.2.1.88). Catalysed by 1-pyrroline-5-carboxylate dehydrogenase: ANT_02040.
  L-1-Pyrroline-3-hydroxy-5-carboxylate => Hydroxyproline. Hydroxyproline + NAD+ <=> L-1-Pyrroline-3-hydroxy-5-carboxylate + NADH + H+ (R03291, EC 1.5.1.2). Catalysed by pyrroline-5-carboxylate reductase: proC.
  L-1-Pyrroline-3-hydroxy-5-carboxylate => Hydroxyproline. Hydroxyproline + NADP+ <=> L-1-Pyrroline-3-hydroxy-5-carboxylate + NADPH + H+ (R03293, EC 1.5.1.2). Catalysed by pyrroline-5-carboxylate reductase: proC.
  L-4-Hydroxyglutamate semialdehyde => L-erythro-4-Hydroxyglutamate. L-erythro-4-Hydroxyglutamate + NADH + H+ <=> L-4-Hydroxyglutamate semialdehyde + NAD+ + H2O (R05051, EC 1.2.1.88). Catalysed by 1-pyrroline-5-carboxylate dehydrogenase: ANT_02040.
  L-1-Pyrroline-3-hydroxy-5-carboxylate => L-erythro-4-Hydroxyglutamate. L-1-Pyrroline-3-hydroxy-5-carboxylate + NAD+ + 2 H2O <=> L-erythro-4-Hydroxyglutamate + NADH + H+ (R04444, EC 1.2.1.88). Catalysed by 1-pyrroline-5-carboxylate dehydrogenase: ANT_02040.
  L-1-Pyrroline-3-hydroxy-5-carboxylate => L-erythro-4-Hydroxyglutamate. L-1-Pyrroline-3-hydroxy-5-carboxylate + NADP+ + 2 H2O <=> L-erythro-4-Hydroxyglutamate + NADPH + H+ (R04445, EC 1.2.1.88). Catalysed by 1-pyrroline-5-carboxylate dehydrogenase: ANT_02040.

This pathway is Arginine and proline metabolism - Anaerolinea thermophila.
KEGG pathway atm00330
Class: Metabolism > Amino acid metabolism

Modules complete in this genome
  Proline biosynthesis, glutamate => proline (M00015)
  Proline degradation, proline => glutamate (M00970)
  Proline metabolism (M00972)
